# Virion - Lassa virus and SFTS virus - Ursus arctos (brown bear)
KEGG pathway uah03273
Organism: Ursus arctos (brown bear) (Eukaryotes > Animals > Mammals > Carnivora)
Genes are placed on KEGG's reference pathway by orthology. The organism may not use every step.
Class: Genetic Information Processing > Information processing in viruses

[Genes]
  DAG1 (113256878): dystroglycan 1 [K06265]
  TFRC (113252881): transferrin receptor protein 1 isoform X1 [K06503]
  LAMP1 (113247564): lysosome-associated membrane glycoprotein 1 [K06528]
  LAMP2 (113270911): lysosome-associated membrane glycoprotein 2 isoform X2 [K06528]
  CD209 (113242920): CD209 antigen isoform X1 [K06563]
  NRP2 (113250549): neuropilin-2 isoform X1 [K06819]
  MYH14 (113247345): myosin-14 isoform X1 [K10352]
  MYH9 (113255994): myosin-9 [K10352]
  MYH11 (113270760): myosin-11 isoform X1 [K10352]
  MYH10 (113271188): myosin-10 isoform X5 [K10352]
  PCDH11X (113242177): protocadherin delta 1 [K16498]
  PCDH20 (113251404): protocadherin delta 1 [K16498]
  PCDH9 (113251410): protocadherin delta 1 [K16498]
  PCDH1 (113255369): protocadherin delta 1 [K16498]
  PCDH7 (113262390): protocadherin delta 1 [K16498]
